Folate Metabolism in Actinomyces marimammalium DSM 15383
Subsystem of EMBL GEMs Actinomyces marimammalium DSM 15383, a genome-scale metabolic model of Actinomyces marimammalium DSM 15383. It holds 7 reactions and 3 genes.
The model file names no subsystems; reactions are grouped by the subsystem or pathway that their identifiers have in BiGG, VMH, KEGG or MetaCyc, so a group may be only a fragment of its pathway.

reaction | equation | compartment | EC | gene rule | PMID
Formate-tetrahydrofolate ligase | ATP + Formate + 5,6,7,8-Tetrahydrofolate -> 10-Formyltetrahydrofolate + ADP + Phosphate | cytosol | 6.3.4.3 | WP_075361949.1 | -
Methenyltetrahydrofolate cyclohydrolase | H2O + 5,10-Methenyltetrahydrofolate <-> 10-Formyltetrahydrofolate + H+ | cytosol | 3.5.4.9 | WP_075361171.1 or WP_075361949.1 | -
Glycolaldehyde dehydrogenase | Glycolaldehyde + H2O + Nicotinamide adenine dinucleotide -> Glycolate + 2 H+ + Nicotinamide adenine dinucleotide - reduced | cytosol | 1.2.1.21 | - | -
Methylenetetrahydrofolate dehydrogenase (NADP) | 5,10-Methylenetetrahydrofolate + Nicotinamide adenine dinucleotide phosphate <-> 5,10-Methenyltetrahydrofolate + Nicotinamide adenine dinucleotide phosphate - reduced | cytosol | 1.5.1.5 | WP_075361171.1 | -
Methylenetetrahydrofolate dehydrogenase  NAD | 5,10-Methylenetetrahydrofolate + Nicotinamide adenine dinucleotide -> 5,10-Methenyltetrahydrofolate + Nicotinamide adenine dinucleotide - reduced | cytosol | 1.5.1.15 | WP_075361171.1 | -
Dihydrofolate reductase | 7,8-Dihydrofolate + Nicotinamide adenine dinucleotide phosphate <-> Nicotinamide adenine dinucleotide phosphate - reduced + Folate | cytosol | - | - | -
Folate reductase | Nicotinamide adenine dinucleotide phosphate - reduced + Folate -> 7,8-Dihydrofolate + Nicotinamide adenine dinucleotide phosphate | cytosol | 1.5.1.3 | WP_075361815.1 | -